Tyrosine metabolism - Paraburkholderia caffeinilytica
KEGG pathway pcaf00350
Organism: Paraburkholderia caffeinilytica (Prokaryotes > Bacteria > Betaproteobacteria > Paraburkholderia)
Genes are placed on KEGG's reference pathway by orthology. The organism may not use every step.
Class: Metabolism > Amino acid metabolism

## Tyrosine degradation, tyrosine => homogentisate (module M00044, complete in this genome)
Step 1: L-Tyrosine <=> 3-(4-Hydroxyphenyl)pyruvate. L-Tyrosine + 2-Oxoglutarate <=> 3-(4-Hydroxyphenyl)pyruvate + L-Glutamate (R00734, EC 2.6.1.57, 2.6.1.9). Catalysed by histidinol-phosphate aminotransferase: DSC91_003306, DSC91_004978; aromatic-amino-acid transaminase: DSC91_001289, DSC91_006462.
Step 2: 3-(4-Hydroxyphenyl)pyruvate => Homogentisate. 3-(4-Hydroxyphenyl)pyruvate + Oxygen <=> Homogentisate + CO2 (R02521, EC 1.13.11.27). Catalysed by 4-hydroxyphenylpyruvate dioxygenase: DSC91_000124, DSC91_005090.
Step 3: Homogentisate => 4-Maleylacetoacetate. Homogentisate + Oxygen <=> 4-Maleylacetoacetate (R02519, EC 1.13.11.5). Catalysed by homogentisate 1,2-dioxygenase: DSC91_005955.
Step 4: 4-Maleylacetoacetate <=> 4-Fumarylacetoacetate (R03181, EC 5.2.1.2). Catalysed by maleylacetoacetate isomerase: DSC91_005744.
Step 5: 4-Fumarylacetoacetate => Acetoacetate + Fumarate. Acetoacetate + Fumarate <=> 4-Fumarylacetoacetate + H2O (R01364, EC 3.7.1.2). Catalysed by fumarylacetoacetase: DSC91_005956; fumarylacetoacetate (FAA) hydrolase: DSC91_002435, DSC91_005645, DSC91_007272.

## Homoprotocatechuate degradation, homoprotocatechuate => 2-oxohept-3-enedioate (module M00533, partly present)
Step 1: 3,4-Dihydroxyphenylacetate <=> 2-Hydroxy-5-carboxymethylmuconate semialdehyde. 3,4-Dihydroxyphenylacetate + Oxygen <=> 2-Hydroxy-5-carboxymethylmuconate semialdehyde (R03303, EC 1.13.11.15). Catalysed by 3,4-dihydroxyphenylacetate 2,3-dioxygenase: DSC91_001883.
Step 2: 2-Hydroxy-5-carboxymethylmuconate semialdehyde <=> 5-Carboxymethyl-2-hydroxymuconate. 2-Hydroxy-5-carboxymethylmuconate semialdehyde + NAD+ + H2O <=> 5-Carboxymethyl-2-hydroxymuconate + NADH + H+ (R04418, EC 1.2.1.60). Catalysed by 5-carboxymethyl-2-hydroxymuconic-semialdehyde dehydrogenase: DSC91_001882.
Step 3: 5-Carboxymethyl-2-hydroxymuconate => 5-Carboxy-2-oxohept-3-enedioate. Reaction R04379. No gene is listed for this step.
Step 4: 5-Carboxy-2-oxohept-3-enedioate => 2-Hydroxyhepta-2,4-dienedioate. 5-Carboxy-2-oxohept-3-enedioate <=> 2-Hydroxyhepta-2,4-dienedioate + CO2 (R04380, EC 4.1.1.68). Catalysed by 5-oxopent-3-ene-1,2,5-tricarboxylate decarboxylase / 2-hydroxyhepta-2,4-diene-1,7-dioate isomerase: DSC91_001880, DSC91_001881.
Step 5: 2-Hydroxyhepta-2,4-dienedioate <=> 2-Oxohept-3-enedioate. 2-Oxohept-3-enedioate <=> 2-Hydroxyhepta-2,4-dienedioate (R04134, EC 5.3.3.-). Catalysed by 5-oxopent-3-ene-1,2,5-tricarboxylate decarboxylase / 2-hydroxyhepta-2,4-diene-1,7-dioate isomerase: DSC91_001880, DSC91_001881.

## Further reactions
3,4-Dihydroxyphenylacetaldehyde => 3,4-Dihydroxyphenylacetate. 3,4-Dihydroxyphenylacetaldehyde + NAD+ + H2O <=> 3,4-Dihydroxyphenylacetate + NADH + H+ (R03300, EC 1.2.1.39). Catalysed by phenylacetaldehyde dehydrogenase: DSC91_001959.
Tyramine => 4-Hydroxyphenylacetaldehyde. Tyramine + H2O + Oxygen <=> 4-Hydroxyphenylacetaldehyde + Ammonia + Hydrogen peroxide (R02382, EC 1.4.3.21, 1.4.3.4). Catalysed by monoamine oxidase: DSC91_000277; primary-amine oxidase: DSC91_007712.
4-Hydroxyphenylacetaldehyde <=> 4-Hydroxyphenylacetate. 4-Hydroxyphenylacetaldehyde + NAD+ + H2O <=> 4-Hydroxyphenylacetate + NADH + H+ (R02695, EC 1.2.1.39). Catalysed by phenylacetaldehyde dehydrogenase: DSC91_001959.
3-Fumarylpyruvate => Pyruvate + Fumarate. 3-Fumarylpyruvate + H2O <=> Fumarate + Pyruvate (R01085, EC 3.7.1.20). Catalysed by fumarylpyruvate hydrolase: DSC91_005743.
4-Hydroxyphenylacetate => 3,4-Dihydroxyphenylacetate. 4-Hydroxyphenylacetate + Oxygen + NADH + H+ <=> 3,4-Dihydroxyphenylacetate + NAD+ + H2O (R02698, EC 1.14.14.9). Catalysed by flavin reductase (NADH): DSC91_003402.
4-Hydroxyphenylacetaldehyde => 4-Hydroxyphenylethanol. 4-Hydroxyphenylethanol + NAD+ <=> 4-Hydroxyphenylacetaldehyde + NADH + H+ (R04304, EC 1.1.1.90). Catalysed by aryl-alcohol dehydrogenase: DSC91_001857, DSC91_002449.
2-Hydroxyhepta-2,4-dienedioate => 2,4-Dihydroxyhept-2-enedioate. 2-Hydroxyhepta-2,4-dienedioate + H2O <=> 2,4-Dihydroxyhept-2-enedioate (R06897, EC 4.2.1.-). Catalysed by 2-oxo-hept-3-ene-1,7-dioate hydratase: DSC91_001885.
2,4-Dihydroxyhept-2-enedioate => Succinate semialdehyde. Succinate semialdehyde + Pyruvate <=> 2,4-Dihydroxyhept-2-enedioate (R01647, EC 4.1.2.52). Catalysed by 4-hydroxy-2-oxoheptanedioate aldolase: DSC91_002996, DSC91_007698.
Succinate semialdehyde => Succinate. Succinate semialdehyde + NAD+ + H2O <=> Succinate + NADH + H+ (R00713, EC 1.2.1.16). Catalysed by succinate-semialdehyde dehydrogenase / glutarate-semialdehyde dehydrogenase: DSC91_000821, DSC91_002294, DSC91_002946, DSC91_003428, DSC91_004118, DSC91_006863, DSC91_007658.
Succinate semialdehyde => Succinate. Succinate semialdehyde + NADP+ + H2O <=> Succinate + NADPH + H+ (R00714, EC 1.2.1.16, 1.2.1.79). Catalysed by succinate-semialdehyde dehydrogenase / glutarate-semialdehyde dehydrogenase: DSC91_000821, DSC91_002294, DSC91_002946, DSC91_003428, DSC91_004118, DSC91_006863, DSC91_007658.
2-Oxohept-3-enedioate => 2,4-Dihydroxyhept-2-enedioate. 2-Oxohept-3-enedioate + H2O <=> 2,4-Dihydroxyhept-2-enedioate (R04132, EC 4.2.1.-). Catalysed by 2-oxo-hept-3-ene-1,7-dioate hydratase: DSC91_001885.
Dopamine => 3,4-Dihydroxyphenylacetaldehyde. Dopamine + H2O + Oxygen <=> 3,4-Dihydroxyphenylacetaldehyde + Ammonia + Hydrogen peroxide (R04300, EC 1.4.3.21, 1.4.3.4). Catalysed by monoamine oxidase: DSC91_000277; primary-amine oxidase: DSC91_007712.
3-Methoxytyramine => 3-Methoxy-4-hydroxyphenylacetaldehyde. 3-Methoxytyramine + H2O + Oxygen <=> 3-Methoxy-4-hydroxyphenylacetaldehyde + Hydrogen peroxide + Ammonia (R04890, EC 1.4.3.4). Catalysed by monoamine oxidase: DSC91_000277.
L-Noradrenaline => 3,4-Dihydroxymandelaldehyde. L-Noradrenaline + H2O + Oxygen <=> 3,4-Dihydroxymandelaldehyde + Ammonia + Hydrogen peroxide (R02532, EC 1.4.3.4). Catalysed by monoamine oxidase: DSC91_000277.
L-Normetanephrine => 3-Methoxy-4-hydroxyphenylglycolaldehyde. L-Normetanephrine + H2O + Oxygen <=> 3-Methoxy-4-hydroxyphenylglycolaldehyde + Ammonia + Hydrogen peroxide (R04893, EC 1.4.3.4). Catalysed by monoamine oxidase: DSC91_000277.
L-Adrenaline => 3,4-Dihydroxymandelaldehyde. L-Adrenaline + H2O + Oxygen <=> 3,4-Dihydroxymandelaldehyde + Methylamine + Hydrogen peroxide (R02919, EC 1.4.3.4). Catalysed by monoamine oxidase: DSC91_000277.
L-Metanephrine => 3-Methoxy-4-hydroxyphenylglycolaldehyde. L-Metanephrine + H2O + Oxygen <=> 3-Methoxy-4-hydroxyphenylglycolaldehyde + Hydrogen peroxide + Methylamine (R04894, EC 1.4.3.4). Catalysed by monoamine oxidase: DSC91_000277.
3-Hydroxyphenylacetate => 3,4-Dihydroxyphenylacetate. 3-Hydroxyphenylacetate + Oxygen + NADH + H+ <=> 3,4-Dihydroxyphenylacetate + NAD+ + H2O (R03299, EC 1.14.14.9). Catalysed by flavin reductase (NADH): DSC91_003402.
3,4-Dihydroxyphenylethyleneglycol <=> 3,4-Dihydroxymandelaldehyde. 3,4-Dihydroxyphenylethyleneglycol + NAD+ <=> 3,4-Dihydroxymandelaldehyde + NADH + H+ (R04880, EC 1.1.1.1). Catalysed by S-(hydroxymethyl)glutathione dehydrogenase / alcohol dehydrogenase: DSC91_004664, DSC91_007655; alcohol dehydrogenase, propanol-preferring: DSC91_007546.

## Modules complete in this genome
Tyrosine degradation, tyrosine => homogentisate (M00044)
